A KEGG organism pathway
Organism: Prosthecochloris aestuarii (Prokaryotes > Bacteria > Chlorobiota > Prosthecochloris)
Genes are placed on KEGG's reference pathway by orthology. The organism may not use every step.

## Reaction sequence 1
1. Oxaloacetate => Phosphoenolpyruvate. GTP + Oxaloacetate <=> GDP + Phosphoenolpyruvate + CO2 (R00431, EC 4.1.1.32). Catalysed by phosphoenolpyruvate carboxykinase (GTP): Paes_0052. Alternatively: ITP + Oxaloacetate <=> IDP + Phosphoenolpyruvate + CO2 (R00726, EC 4.1.1.32). Catalysed by phosphoenolpyruvate carboxykinase (GTP): Paes_0052.
2. Phosphoenolpyruvate <=> 2-Phospho-D-glycerate. 2-Phospho-D-glycerate <=> Phosphoenolpyruvate + H2O (R00658, EC 4.2.1.11). Catalysed by enolase 1/2/3: Paes_0278.
3. 2-Phospho-D-glycerate <=> 3-Phospho-D-glycerate (R01518, EC 5.4.2.11). Catalysed by 2,3-bisphosphoglycerate-dependent phosphoglycerate mutase: Paes_0611.
4. 3-Phospho-D-glycerate <=> 3-Phospho-D-glyceroyl phosphate. ATP + 3-Phospho-D-glycerate <=> ADP + 3-Phospho-D-glyceroyl phosphate (R01512, EC 2.7.2.3). Catalysed by phosphoglycerate kinase: Paes_2276.
5. 3-Phospho-D-glyceroyl phosphate <=> D-Glyceraldehyde 3-phosphate. D-Glyceraldehyde 3-phosphate + Orthophosphate + NAD+ <=> 3-Phospho-D-glyceroyl phosphate + NADH + H+ (R01061, EC 1.2.1.12). Catalysed by glyceraldehyde 3-phosphate dehydrogenase (phosphorylating): Paes_1580.
6. D-Glyceraldehyde 3-phosphate <=> Glycerone phosphate (R01015, EC 5.3.1.1). Catalysed by triosephosphate isomerase (TIM): Paes_1562.
7. Glycerone phosphate + D-Glyceraldehyde 3-phosphate <=> D-Fructose 1,6-bisphosphate. D-Fructose 1,6-bisphosphate <=> Glycerone phosphate + D-Glyceraldehyde 3-phosphate (R01068, EC 4.1.2.13). Catalysed by fructose-bisphosphate aldolase, class I: Paes_1070; fructose-bisphosphate aldolase, class II: Paes_1045.
8. D-Fructose 1,6-bisphosphate => D-Fructose 6-phosphate. D-Fructose 1,6-bisphosphate + H2O <=> D-Fructose 6-phosphate + Orthophosphate (R00762, EC 3.1.3.11). Catalysed by fructose-1,6-bisphosphatase I: Paes_1674.

## Reaction sequence 2 (genes listed for only part of it)
1. alpha-D-Glucose => alpha-D-Glucose 6-phosphate. ATP + alpha-D-Glucose <=> ADP + alpha-D-Glucose 6-phosphate (R01786, EC 2.7.1.2). Catalysed by glucokinase: Paes_2015.
2. alpha-D-Glucose 6-phosphate <=> D-Fructose 6-phosphate (R13199, EC 5.3.1.9). Catalysed by glucose-6-phosphate isomerase: Paes_1339.
3. D-Fructose 6-phosphate => D-Fructose 1,6-bisphosphate. ATP + D-Fructose 6-phosphate <=> ADP + D-Fructose 1,6-bisphosphate (R00756, EC 2.7.1.11). Catalysed by 6-phosphofructokinase 1: Paes_0550, Paes_1068, Paes_1331; ATP-dependent phosphofructokinase / diphosphate-dependent phosphofructokinase: Paes_0376.
4. D-Fructose 1,6-bisphosphate <=> Glycerone phosphate + D-Glyceraldehyde 3-phosphate. Reaction R01068 (Paes_1070, Paes_1045), as in step 7 of reaction sequence 1.
5. Glycerone phosphate <=> D-Glyceraldehyde 3-phosphate. Reaction R01015 (Paes_1562), as in step 6 of reaction sequence 1.
6. D-Glyceraldehyde 3-phosphate <=> 3-Phospho-D-glyceroyl phosphate. Reaction R01061 (Paes_1580), as in step 5 of reaction sequence 1.
7. 3-Phospho-D-glyceroyl phosphate <=> 3-Phospho-D-glycerate. Reaction R01512 (Paes_2276), as in step 4 of reaction sequence 1.
8. 3-Phospho-D-glycerate <=> 2-Phospho-D-glycerate. Reaction R01518 (Paes_0611), as in step 3 of reaction sequence 1.
9. 2-Phospho-D-glycerate <=> Phosphoenolpyruvate. Reaction R00658 (Paes_0278), as in step 2 of reaction sequence 1.
10. Phosphoenolpyruvate => Pyruvate. Reaction R00200. No gene is listed for this step.

## Further reactions
- Pyruvate <=> Acetyl-CoA. 2 Reduced ferredoxin + Acetyl-CoA + CO2 + 2 H+ <=> 2 Oxidized ferredoxin + Pyruvate + CoA (R01196, EC 1.2.7.1, 1.2.7.11). Catalysed by 2-oxoglutarate/2-oxoacid ferredoxin oxidoreductase subunit alpha: Paes_0296, Paes_1455; 2-oxoglutarate/2-oxoacid ferredoxin oxidoreductase subunit beta: Paes_0295, Paes_1454; pyruvate-ferredoxin/flavodoxin oxidoreductase: Paes_0531.
- Enzyme N6-(dihydrolipoyl)lysine <=> Enzyme N6-(lipoyl)lysine. Enzyme N6-(dihydrolipoyl)lysine + NAD+ <=> Enzyme N6-(lipoyl)lysine + NADH + H+ (R07618, EC 1.8.1.4). Catalysed by dihydrolipoyl dehydrogenase: Paes_1439.
- beta-D-Glucose => beta-D-Glucose 6-phosphate. ATP + beta-D-Glucose <=> ADP + beta-D-Glucose 6-phosphate (R01600, EC 2.7.1.2). Catalysed by glucokinase: Paes_2015.
- alpha-D-Glucose 6-phosphate <=> beta-D-Glucose 6-phosphate (R02739, EC 5.3.1.9). Catalysed by glucose-6-phosphate isomerase: Paes_1339.
- alpha-D-Glucose 6-phosphate <=> beta-D-Fructose 6-phosphate (R02740, EC 5.3.1.9). Catalysed by glucose-6-phosphate isomerase: Paes_1339.
- D-Fructose 6-phosphate <=> D-Fructose 1,6-bisphosphate. Diphosphate + D-Fructose 6-phosphate <=> Orthophosphate + D-Fructose 1,6-bisphosphate (R00764, EC 2.7.1.90). Catalysed by ATP-dependent phosphofructokinase / diphosphate-dependent phosphofructokinase: Paes_0376.
- Pyruvate <=> Phosphoenolpyruvate. ATP + Pyruvate + Orthophosphate <=> AMP + Phosphoenolpyruvate + Diphosphate (R00206, EC 2.7.9.1). Catalysed by pyruvate, orthophosphate dikinase: Paes_0479.
- Acetate => Acetyl-CoA. ATP + Acetate + CoA <=> AMP + Diphosphate + Acetyl-CoA (R00235, EC 6.2.1.1). Catalysed by acetyl-CoA synthetase: Paes_0504.
- Acetaldehyde <=> Acetate. Acetaldehyde + NAD+ + H2O <=> Acetate + NADH + H+ (R00710, EC 1.2.1.3). Catalysed by aldehyde dehydrogenase (NAD+): Paes_1918.
- D-Glucose 1-phosphate <=> alpha-D-Glucose 6-phosphate (R00959, EC 5.4.2.2). Catalysed by phosphoglucomutase: Paes_0902.

## Compounds on the reference map, across all species
Pyruvate; Acetyl-CoA; D-Glucose; Acetate; Oxaloacetate; Thiamin diphosphate; Phosphoenolpyruvate; Acetaldehyde; D-Fructose 6-phosphate; D-Glucose 1-phosphate; Glycerone phosphate; D-Glyceraldehyde 3-phosphate; (S)-Lactate; 3-Phospho-D-glycerate; beta-D-Glucose; 3-Phospho-D-glyceroyl phosphate; alpha-D-Glucose; D-Fructose 1,6-bisphosphate; Ethanol; 2-Phospho-D-glycerate; alpha-D-Glucose 6-phosphate; 2,3-Bisphospho-D-glycerate; beta-D-Glucose 6-phosphate; Salicin; 2-(alpha-Hydroxyethyl)thiamine diphosphate; Arbutin; Arbutin 6-phosphate; Salicin 6-phosphate; Enzyme N6-(lipoyl)lysine; Enzyme N6-(dihydrolipoyl)lysine; [Dihydrolipoyllysine-residue acetyltransferase] S-acetyldihydrolipoyllysine

Name of this pathway: Glycolysis / Gluconeogenesis - Prosthecochloris aestuarii
KEGG pathway paa00010
Class: Metabolism > Carbohydrate metabolism

Glycolysis is the process of converting glucose into pyruvate and generating small amounts of ATP (energy) and NADH (reducing power). It is a central pathway that produces important precursor metabolites: six-carbon compounds of glucose-6P and fructose-6P and three-carbon compounds of glycerone-P, glyceraldehyde-3P, glycerate-3P, phosphoenolpyruvate, and pyruvate. Acetyl-CoA, another important precursor metabolite, is produced by oxidative decarboxylation of pyruvate. When the enzyme genes of this pathway are examined in completely sequenced genomes, the reaction steps of three-carbon compounds from glycerone-P to pyruvate form a conserved core module, which is found in almost all organisms and which sometimes contains operon structures in bacterial genomes. Gluconeogenesis is a synthesis pathway of glucose from noncarbohydrate precursors. It is essentially a reversal of glycolysis with minor variations of alternative paths.

## Modules complete in this genome
- Gluconeogenesis, oxaloacetate => fructose-6P (M00003)
- Pyruvate oxidation, pyruvate => acetyl-CoA (M00307)

## Related pathways
- Citrate cycle (TCA cycle); Pentose phosphate pathway; Starch and sucrose metabolism; Pyruvate metabolism; Propanoate metabolism; Carbon fixation by Calvin cycle
